Glycerol degradation via glycerol kinase pathway in Exiguobacterium artemiae 255-15

Class: Polyol metabolism. Proteins placed by automatic annotation (unreviewed entries).

Sub-pathway: sn-glycerol 3-phosphate from glycerol
Step 1 of 1: glycerol kinase (EC 2.7.1.30). Genes: glpK (Exig_1091, B1YE68), glpK (Exig_0715, B1YKL3)
  glycerol + ATP = sn-glycerol 3-phosphate + ADP + H(+) [RHEA:21644]

Sub-pathway: glycerone phosphate from sn-glycerol 3-phosphate (anaerobic route)
Step 1 of 1: glycerol-3-phosphate dehydrogenase (EC 1.1.5.3). Genes: Exig_0205 (B1YHF9), Exig_0716 (B1YKL4)
  a quinone + sn-glycerol 3-phosphate = dihydroxyacetone phosphate + a quinol [RHEA:18977]
